One subsystem of EMBL GEMs Chryseobacterium wanjuense DSM 17724, a genome-scale metabolic model of Chryseobacterium wanjuense DSM 17724: 28 reactions and 17 genes.
The model file names no subsystems; reactions are grouped by the subsystem or pathway that their identifiers have in BiGG, VMH, KEGG or MetaCyc, so a group may be only a fragment of its pathway.

reaction | equation | compartment | EC | gene rule | PMID
Arsenate reductase | Arsenate + 2 Reduced glutathione → Arsenite + Oxidized glutathione + H2O | cytosol | 1.20.4.1 | WP_089790824.1 | -
Calcium (Ca+2) transport out via proton antiport (periplasm) | Calcium [cytosol] + H+ [periplasm] → H+ [cytosol] + Calcium [periplasm] | several | - | - | -
Cadmium (+2) transport in via permease (no H+) | Cadmium [periplasm] → Cadmium [cytosol] | several | - | - | -
Chloride transport out via proton antiport (2:1) (periplasm) | H+ [cytosol] + 2 Chloride [periplasm] → 2 Chloride [cytosol] + H+ [periplasm] | several | - | WP_089790752.1 or WP_089791052.1 | -
Cobalt transport in via permease (no H+) | Co2+ [periplasm] → Co2+ [cytosol] | several | - | - | -
Cuprous Oxidase (Cu+1) | 4 Cu+ + 4 H+ + O2 → 4 Cu2+ + 2 H2O | periplasm | 1.16.3 | WP_089791150.1 | -
Copper transport in via permease (no H+) | Cu2+ [periplasm] → Cu2+ [cytosol] | several | - | - | -
Iron (II) transport via ABC system (periplasm) | ATP [cytosol] + H2O [cytosol] + Fe2+ [periplasm] → ADP [cytosol] + Fe2+ [cytosol] + H+ [cytosol] + Phosphate [cytosol] | several | - | WP_089791375.1 | -
Fe-enterobactin transport via ABC system (periplasm) | ATP [cytosol] + H2O [cytosol] + Fe-enterobactin [periplasm] → ADP [cytosol] + Fe-enterobactin [cytosol] + H+ [cytosol] + Phosphate [cytosol] | several | 3.6.3.34 | - | -
Fe-enterobactin reduction (Fe(III)-unloading) | 2 Fe-enterobactin + Reduced riboflavin → 2 Enterochelin + 2 Fe2+ + 2 H+ + Riboflavin | cytosol | - | - | -
Enterochelin transport (secretion periplasm) | Enterochelin [periplasm] + H+ [periplasm] → H+ [cytosol] + Enterochelin [extracellular space] | several | - | WP_089793908.1 | -
Ferroxidase | 4 Fe2+ + 4 H+ + O2 → 4 Fe3+ + 2 H2O | periplasm | 1.16.3.1 | WP_089791150.1 | -
Magnesium (Mg+2) ABC transporter (ubtake, periplasm) | ATP [cytosol] + H2O [cytosol] + Magnesium [periplasm] → ADP [cytosol] + H+ [cytosol] + Magnesium [cytosol] + Phosphate [cytosol] | several | 3.6.3.2 | WP_089791187.1 or WP_089792637.1 or WP_089795103.1 | -
Sodium proton antiporter (H:NA is 2) (periplasm) | Sodium [cytosol] + 2 H+ [periplasm] → 2 H+ [cytosol] + Sodium [periplasm] | several | - | WP_089792045.1 | -
Sodium transport out via proton antiport (cytoplasm to periplasm) | Sodium [cytosol] + H+ [periplasm] → H+ [cytosol] + Sodium [periplasm] | several | - | WP_089792904.1 or WP_089793793.1 | -
Ammonia reversible transport (periplasm) | Ammonium [periplasm] ⇌ Ammonium [cytosol] | several | - | WP_089792591.1 (can also be spontaneous) | -
Nickle (Ni+2) transport out via proton antiport (periplasm) | Nickel [cytosol] + H+ [periplasm] → H+ [cytosol] + Nickel [periplasm] | several | - | - | -
Nitrate transport in via nitrite antiport (periplasm) | Nitrite [cytosol] + Nitrate [periplasm] → Nitrate [cytosol] + Nitrite [periplasm] | several | - | - | -
NO transport (diffusion) | Nitric oxide [periplasm] ⇌ Nitric oxide [cytosol] | several | - | none (spontaneous) | -
O2 transport via diffusion (periplasm) | O2 [periplasm] ⇌ O2 [cytosol] | several | - | none (spontaneous) | -
Phosphate reversible transport via symport (periplasm) | H+ [periplasm] + Phosphate [periplasm] ⇌ H+ [cytosol] + Phosphate [cytosol] | several | - | WP_089795054.1 | -
Salmochelin S4 Fe III transport via ABC system periplasm | ATP [cytosol] + H2O [cytosol] + Salmochelin-S4-Fe-III [periplasm] → ADP [cytosol] + H+ [cytosol] + Phosphate [cytosol] + Salmochelin-S4-Fe-III [cytosol] | several | - | - | -
Salmochelin S4 Fe III reduction Fe III unloading | Reduced riboflavin + 2 Salmochelin-S4-Fe-III → 2 Fe2+ + 2 H+ + Riboflavin + 2 Salmochelin-S4 | cytosol | - | - | -
Salmochelin S4 transport secretion periplasm | H+ [periplasm] + Salmochelin-S4 [periplasm] → H+ [cytosol] + Salmochelin-S4 [extracellular space] | several | - | - | -
Sulfate transport in via proton symport (periplasm to cytoplasm) | H+ [periplasm] + Sulfate [periplasm] → H+ [cytosol] + Sulfate [cytosol] | several | - | - | -
Zinc (Zn+2) ABC transporter, efflux (periplasm) | ATP [cytosol] + H2O [cytosol] + Zinc [cytosol] → ADP [cytosol] + H+ [cytosol] + Phosphate [cytosol] + Zinc [periplasm] | several | 3.6.3.5 | WP_089793411.1 | -
Potassium transport in via proton symport (periplasm) | H+ [periplasm] + Potassium [periplasm] → H+ [cytosol] + Potassium [cytosol] | several | - | WP_089790260.1 | -
Potassium transport out via proton antiport (periplasm) | Potassium [cytosol] + H+ [periplasm] → H+ [cytosol] + Potassium [periplasm] | several | - | WP_089796156.1 | -

Subsystem: Inorganic Ion Transport and Metabolism